A KEGG organism pathway
Organism: Mycoplasmopsis edwardii (Prokaryotes > Bacteria > Mycoplasmatota > Mycoplasmopsis)
Derived from the reference map by orthology, which does not show that the pathway is active here.

[Reaction sequence 1]
1) Acetyl-CoA <=> Acetyl phosphate. Acetyl-CoA + Orthophosphate <=> CoA + Acetyl phosphate (R00230, EC 2.3.1.8). Catalysed by phosphate acetyltransferase: MCYN0517 (NCTC10132_00436).
2) Acetyl phosphate <=> Acetate. ATP + Acetate <=> ADP + Acetyl phosphate (R00315, EC 2.7.2.1). Catalysed by acetate kinase: MCYN0802 (NCTC10132_00149).

This pathway is Taurine and hypotaurine metabolism - Mycoplasmopsis edwardii.
KEGG pathway medw00430
Class: Metabolism > Metabolism of other amino acids

[Modules complete in this genome]
- Phosphate acetyltransferase-acetate kinase pathway, acetyl-CoA => acetate (M00579)
